# orange1.1g038451m.g targets

Organism: Citrus sinensis
Source: PlantRegMap
Method: promoter scan with the factor's binding motif, no further support

Genes with the motif in their promoter (639):
orange1.1g013717m.g, orange1.1g043205m.g, orange1.1g041539m.g, orange1.1g005081m.g, orange1.1g005837m.g, orange1.1g015339m.g, orange1.1g001339m.g, orange1.1g034737m.g, orange1.1g020880m.g, orange1.1g022473m.g, orange1.1g033764m.g, orange1.1g017014m.g, orange1.1g044938m.g, orange1.1g043339m.g, orange1.1g012056m.g, orange1.1g008624m.g, orange1.1g045545m.g, orange1.1g026253m.g, orange1.1g014368m.g, orange1.1g022009m.g, orange1.1g008178m.g, orange1.1g005862m.g, orange1.1g010577m.g, orange1.1g046022m.g, orange1.1g024489m.g,
orange1.1g045268m.g, orange1.1g012832m.g, orange1.1g004663m.g, orange1.1g003028m.g, orange1.1g023440m.g, orange1.1g013320m.g, orange1.1g048053m.g, orange1.1g030409m.g, orange1.1g014493m.g, orange1.1g012654m.g, orange1.1g011792m.g, orange1.1g031120m.g, orange1.1g023433m.g, orange1.1g027531m.g, orange1.1g012131m.g, orange1.1g001583m.g, orange1.1g015862m.g, orange1.1g031851m.g, orange1.1g027751m.g, orange1.1g036308m.g, orange1.1g031636m.g, orange1.1g010899m.g, orange1.1g004115m.g, orange1.1g019718m.g, orange1.1g033270m.g,
orange1.1g013011m.g, orange1.1g007748m.g, orange1.1g015066m.g, orange1.1g043816m.g, orange1.1g036913m.g, orange1.1g004639m.g, orange1.1g038005m.g, orange1.1g013720m.g, orange1.1g035305m.g, orange1.1g002782m.g, orange1.1g019413m.g, orange1.1g026212m.g, orange1.1g021456m.g, orange1.1g019445m.g, orange1.1g013973m.g, orange1.1g003719m.g, orange1.1g045055m.g, orange1.1g035327m.g, orange1.1g032156m.g, orange1.1g010335m.g, orange1.1g036841m.g, orange1.1g001617m.g, orange1.1g004340m.g, orange1.1g028123m.g, orange1.1g024265m.g,
orange1.1g009123m.g, orange1.1g011494m.g, orange1.1g013533m.g, orange1.1g004687m.g, orange1.1g009516m.g, orange1.1g015328m.g, orange1.1g048785m.g, orange1.1g034281m.g, orange1.1g010325m.g, orange1.1g048697m.g, orange1.1g041009m.g, orange1.1g001441m.g, orange1.1g023664m.g, orange1.1g003096m.g, orange1.1g031786m.g, orange1.1g031759m.g, orange1.1g040619m.g, orange1.1g005031m.g, orange1.1g030957m.g, orange1.1g034187m.g, orange1.1g044589m.g, orange1.1g042379m.g, orange1.1g029175m.g, orange1.1g038048m.g, orange1.1g046517m.g,
orange1.1g014860m.g, orange1.1g029550m.g, orange1.1g037385m.g, orange1.1g047615m.g, orange1.1g029976m.g, orange1.1g035362m.g, orange1.1g047637m.g, orange1.1g047888m.g, orange1.1g034995m.g, orange1.1g009080m.g, orange1.1g035690m.g, orange1.1g032037m.g, orange1.1g005999m.g, orange1.1g033932m.g, orange1.1g021263m.g, orange1.1g048188m.g, orange1.1g013076m.g, orange1.1g019193m.g, orange1.1g017665m.g, orange1.1g007061m.g, orange1.1g031281m.g, orange1.1g020905m.g, orange1.1g035226m.g, orange1.1g003567m.g, orange1.1g000232m.g,
orange1.1g037100m.g, orange1.1g003815m.g, orange1.1g013165m.g, orange1.1g014186m.g, orange1.1g039926m.g, orange1.1g034948m.g, orange1.1g011818m.g, orange1.1g031564m.g, orange1.1g024029m.g, orange1.1g047971m.g, orange1.1g002139m.g, orange1.1g019224m.g, orange1.1g025777m.g, orange1.1g019647m.g, orange1.1g018528m.g, orange1.1g019035m.g, orange1.1g032804m.g, orange1.1g032080m.g, orange1.1g007139m.g, orange1.1g001649m.g, orange1.1g038981m.g, orange1.1g017860m.g, orange1.1g045040m.g, orange1.1g031982m.g, orange1.1g016591m.g,
orange1.1g007083m.g, orange1.1g011286m.g, orange1.1g047581m.g, orange1.1g037395m.g, orange1.1g038806m.g, orange1.1g001751m.g, orange1.1g018576m.g, orange1.1g028130m.g, orange1.1g025929m.g, orange1.1g048135m.g, orange1.1g019168m.g, orange1.1g047967m.g, orange1.1g018094m.g, orange1.1g004568m.g, orange1.1g043609m.g, orange1.1g026736m.g, orange1.1g038691m.g, orange1.1g034758m.g, orange1.1g043423m.g, orange1.1g009690m.g, orange1.1g042091m.g, orange1.1g015255m.g, orange1.1g047019m.g, orange1.1g042954m.g, orange1.1g000179m.g,
orange1.1g028363m.g, orange1.1g030468m.g, orange1.1g032498m.g, orange1.1g028749m.g, orange1.1g023210m.g, orange1.1g028116m.g, orange1.1g026096m.g, orange1.1g011819m.g, orange1.1g006464m.g, orange1.1g043165m.g, orange1.1g011721m.g, orange1.1g034689m.g, orange1.1g024099m.g, orange1.1g037890m.g, orange1.1g045379m.g, orange1.1g015495m.g, orange1.1g021826m.g, orange1.1g028133m.g, orange1.1g031883m.g, orange1.1g044554m.g, orange1.1g046186m.g, orange1.1g005620m.g, orange1.1g011466m.g, orange1.1g015229m.g, orange1.1g000057m.g,
orange1.1g008047m.g, orange1.1g026771m.g, orange1.1g047608m.g, orange1.1g036675m.g, orange1.1g022682m.g, orange1.1g034881m.g, orange1.1g016553m.g, orange1.1g006963m.g, orange1.1g040593m.g, orange1.1g034486m.g, orange1.1g033065m.g, orange1.1g033099m.g, orange1.1g014920m.g, orange1.1g017862m.g, orange1.1g037216m.g, orange1.1g036021m.g, orange1.1g046802m.g, orange1.1g038285m.g, orange1.1g016178m.g, orange1.1g013197m.g, orange1.1g019011m.g, orange1.1g012436m.g, orange1.1g042280m.g, orange1.1g011711m.g, orange1.1g003919m.g,
orange1.1g031790m.g, orange1.1g044673m.g, orange1.1g009935m.g, orange1.1g038791m.g, orange1.1g042035m.g, orange1.1g030941m.g, orange1.1g016259m.g, orange1.1g021247m.g, orange1.1g025540m.g, orange1.1g000624m.g, orange1.1g035089m.g, orange1.1g041994m.g, orange1.1g015503m.g, orange1.1g046145m.g, orange1.1g039096m.g, orange1.1g005085m.g, orange1.1g040541m.g, orange1.1g030480m.g, orange1.1g002130m.g, orange1.1g031898m.g, orange1.1g007817m.g, orange1.1g036744m.g, orange1.1g035879m.g, orange1.1g006835m.g, orange1.1g031432m.g,
orange1.1g044474m.g, orange1.1g040353m.g, orange1.1g001465m.g, orange1.1g004919m.g, orange1.1g037101m.g, orange1.1g000969m.g, orange1.1g025429m.g, orange1.1g014118m.g, orange1.1g010421m.g, orange1.1g010868m.g, orange1.1g040704m.g, orange1.1g014813m.g, orange1.1g005092m.g, orange1.1g018088m.g, orange1.1g048728m.g, orange1.1g041992m.g, orange1.1g005032m.g, orange1.1g011371m.g, orange1.1g022867m.g, orange1.1g036017m.g, orange1.1g017578m.g, orange1.1g031783m.g, orange1.1g039237m.g, orange1.1g024241m.g, orange1.1g012292m.g,
orange1.1g018341m.g, orange1.1g033624m.g, orange1.1g029378m.g, orange1.1g029639m.g, orange1.1g047593m.g, orange1.1g018510m.g, orange1.1g011867m.g, orange1.1g013323m.g, orange1.1g048605m.g, orange1.1g043082m.g, orange1.1g043606m.g, orange1.1g008110m.g, orange1.1g027214m.g, orange1.1g025681m.g, orange1.1g042560m.g, orange1.1g012298m.g, orange1.1g045871m.g, orange1.1g048093m.g, orange1.1g038397m.g, orange1.1g005064m.g, orange1.1g044380m.g, orange1.1g006831m.g, orange1.1g001242m.g, orange1.1g045650m.g, orange1.1g006717m.g,
orange1.1g048710m.g, orange1.1g012618m.g, orange1.1g043016m.g, orange1.1g021184m.g, orange1.1g019165m.g, orange1.1g014598m.g, orange1.1g047740m.g, orange1.1g027529m.g, orange1.1g025665m.g, orange1.1g045342m.g, orange1.1g006282m.g, orange1.1g009913m.g, orange1.1g013905m.g, orange1.1g042896m.g, orange1.1g043025m.g, orange1.1g041368m.g, orange1.1g015767m.g, orange1.1g013326m.g, orange1.1g034361m.g, orange1.1g045967m.g, orange1.1g010230m.g, orange1.1g026573m.g, orange1.1g041658m.g, orange1.1g003241m.g, orange1.1g005564m.g,
orange1.1g033492m.g, orange1.1g046598m.g, orange1.1g021502m.g, orange1.1g008191m.g, orange1.1g024710m.g, orange1.1g008290m.g, orange1.1g033826m.g, orange1.1g045752m.g, orange1.1g003295m.g, orange1.1g007799m.g, orange1.1g047712m.g, orange1.1g004045m.g, orange1.1g042912m.g, orange1.1g010748m.g, orange1.1g033375m.g, orange1.1g012761m.g, orange1.1g036870m.g, orange1.1g038311m.g, orange1.1g028924m.g, orange1.1g021803m.g, orange1.1g010062m.g, orange1.1g036610m.g, orange1.1g019760m.g, orange1.1g034732m.g, orange1.1g011107m.g,
orange1.1g035278m.g, orange1.1g020318m.g, orange1.1g027680m.g, orange1.1g002824m.g, orange1.1g011423m.g, orange1.1g013572m.g, orange1.1g046417m.g, orange1.1g010292m.g, orange1.1g027771m.g, orange1.1g000878m.g, orange1.1g003045m.g, orange1.1g030902m.g, orange1.1g006031m.g, orange1.1g006692m.g, orange1.1g021766m.g, orange1.1g047086m.g, orange1.1g027005m.g, orange1.1g000157m.g, orange1.1g043702m.g, orange1.1g020041m.g, orange1.1g023137m.g, orange1.1g002155m.g, orange1.1g026721m.g, orange1.1g021329m.g, orange1.1g042342m.g,
orange1.1g002256m.g, orange1.1g042055m.g, orange1.1g007133m.g, orange1.1g010458m.g, orange1.1g021099m.g, orange1.1g015533m.g, orange1.1g032330m.g, orange1.1g048103m.g, orange1.1g008308m.g, orange1.1g041099m.g, orange1.1g000115m.g, orange1.1g000806m.g, orange1.1g000860m.g, orange1.1g022834m.g, orange1.1g036539m.g, orange1.1g001219m.g, orange1.1g003992m.g, orange1.1g047538m.g, orange1.1g043340m.g, orange1.1g006968m.g, orange1.1g028195m.g, orange1.1g022221m.g, orange1.1g034703m.g, orange1.1g010804m.g, orange1.1g015421m.g,
orange1.1g019368m.g, orange1.1g036022m.g, orange1.1g019123m.g, orange1.1g027908m.g, orange1.1g044251m.g, orange1.1g014854m.g, orange1.1g038745m.g, orange1.1g014800m.g, orange1.1g035111m.g, orange1.1g037368m.g, orange1.1g007192m.g, orange1.1g044845m.g, orange1.1g011642m.g, orange1.1g020672m.g, orange1.1g008030m.g, orange1.1g035524m.g, orange1.1g022368m.g, orange1.1g023147m.g, orange1.1g045590m.g, orange1.1g026507m.g, orange1.1g034556m.g, orange1.1g039714m.g, orange1.1g032746m.g, orange1.1g034143m.g, orange1.1g045232m.g,
orange1.1g024085m.g, orange1.1g042181m.g, orange1.1g029778m.g, orange1.1g015755m.g, orange1.1g004218m.g, orange1.1g016076m.g, orange1.1g014251m.g, orange1.1g045480m.g, orange1.1g010288m.g, orange1.1g038884m.g, orange1.1g025155m.g, orange1.1g028187m.g, orange1.1g003416m.g, orange1.1g043153m.g, orange1.1g018791m.g, orange1.1g012030m.g, orange1.1g010437m.g, orange1.1g007975m.g, orange1.1g042477m.g, orange1.1g042888m.g, orange1.1g009296m.g, orange1.1g032230m.g, orange1.1g014415m.g, orange1.1g043714m.g, orange1.1g010908m.g,
orange1.1g019278m.g, orange1.1g037279m.g, orange1.1g033663m.g, orange1.1g038211m.g, orange1.1g047168m.g, orange1.1g006621m.g, orange1.1g022181m.g, orange1.1g002249m.g, orange1.1g039571m.g, orange1.1g009250m.g, orange1.1g004129m.g, orange1.1g048420m.g, orange1.1g001658m.g, orange1.1g016163m.g, orange1.1g043129m.g, orange1.1g041508m.g, orange1.1g044762m.g, orange1.1g011258m.g, orange1.1g014326m.g, orange1.1g025479m.g, orange1.1g040143m.g, orange1.1g041298m.g, orange1.1g022688m.g, orange1.1g041323m.g, orange1.1g015468m.g,
orange1.1g033761m.g, orange1.1g010823m.g, orange1.1g017778m.g, orange1.1g031256m.g, orange1.1g032553m.g, orange1.1g023708m.g, orange1.1g036173m.g, orange1.1g019437m.g, orange1.1g035461m.g, orange1.1g044191m.g, orange1.1g004628m.g, orange1.1g003825m.g, orange1.1g044046m.g, orange1.1g035258m.g, orange1.1g011877m.g, orange1.1g023155m.g, orange1.1g039408m.g, orange1.1g028963m.g, orange1.1g017256m.g, orange1.1g014329m.g, orange1.1g018223m.g, orange1.1g042999m.g, orange1.1g001285m.g, orange1.1g048830m.g, orange1.1g030768m.g,
orange1.1g047621m.g, orange1.1g030025m.g, orange1.1g036779m.g, orange1.1g026325m.g, orange1.1g036337m.g, orange1.1g032691m.g, orange1.1g004662m.g, orange1.1g002376m.g, orange1.1g035181m.g, orange1.1g046838m.g, orange1.1g022691m.g, orange1.1g018916m.g, orange1.1g001118m.g, orange1.1g011939m.g, orange1.1g042905m.g, orange1.1g001466m.g, orange1.1g007982m.g, orange1.1g008544m.g, orange1.1g007976m.g, orange1.1g040243m.g, orange1.1g033511m.g, orange1.1g040357m.g, orange1.1g000208m.g, orange1.1g031460m.g, orange1.1g042152m.g,
orange1.1g035106m.g, orange1.1g000350m.g, orange1.1g020266m.g, orange1.1g026214m.g, orange1.1g033507m.g, orange1.1g042625m.g, orange1.1g041282m.g, orange1.1g043736m.g, orange1.1g003206m.g, orange1.1g033299m.g, orange1.1g005099m.g, orange1.1g041100m.g, orange1.1g038572m.g, orange1.1g019365m.g, orange1.1g039242m.g, orange1.1g009986m.g, orange1.1g043760m.g, orange1.1g018336m.g, orange1.1g030612m.g, orange1.1g045573m.g, orange1.1g036420m.g, orange1.1g009984m.g, orange1.1g045193m.g, orange1.1g003953m.g, orange1.1g028369m.g,
orange1.1g042565m.g, orange1.1g029608m.g, orange1.1g046840m.g, orange1.1g044450m.g, orange1.1g007956m.g, orange1.1g013118m.g, orange1.1g017819m.g, orange1.1g004120m.g, orange1.1g041543m.g, orange1.1g046060m.g, orange1.1g009233m.g, orange1.1g034154m.g, orange1.1g041782m.g, orange1.1g046141m.g, orange1.1g028735m.g, orange1.1g024645m.g, orange1.1g039518m.g, orange1.1g010727m.g, orange1.1g031895m.g, orange1.1g035714m.g, orange1.1g030766m.g, orange1.1g025092m.g, orange1.1g018775m.g, orange1.1g002103m.g, orange1.1g010380m.g,
orange1.1g021391m.g, orange1.1g033266m.g, orange1.1g002877m.g, orange1.1g033711m.g, orange1.1g036972m.g, orange1.1g016587m.g, orange1.1g012672m.g, orange1.1g004514m.g, orange1.1g015861m.g, orange1.1g033396m.g, orange1.1g005129m.g, orange1.1g006359m.g, orange1.1g035911m.g, orange1.1g036662m.g, orange1.1g034402m.g, orange1.1g010332m.g, orange1.1g045014m.g, orange1.1g026416m.g, orange1.1g042538m.g, orange1.1g004592m.g, orange1.1g048356m.g, orange1.1g037256m.g, orange1.1g003473m.g, orange1.1g037457m.g, orange1.1g010004m.g,
orange1.1g035748m.g, orange1.1g028291m.g, orange1.1g039136m.g, orange1.1g000824m.g, orange1.1g032693m.g, orange1.1g045955m.g, orange1.1g035737m.g, orange1.1g014547m.g, orange1.1g023175m.g, orange1.1g046684m.g, orange1.1g021272m.g, orange1.1g047779m.g, orange1.1g047408m.g, orange1.1g046521m.g, orange1.1g009040m.g, orange1.1g043597m.g, orange1.1g013549m.g, orange1.1g037195m.g, orange1.1g001256m.g, orange1.1g015579m.g, orange1.1g029191m.g, orange1.1g034342m.g, orange1.1g040719m.g, orange1.1g011189m.g, orange1.1g013239m.g,
orange1.1g018121m.g, orange1.1g005908m.g, orange1.1g026455m.g, orange1.1g045159m.g, orange1.1g002466m.g, orange1.1g025297m.g, orange1.1g032494m.g, orange1.1g011756m.g, orange1.1g044131m.g, orange1.1g000241m.g, orange1.1g019418m.g, orange1.1g023837m.g, orange1.1g032103m.g, orange1.1g013231m.g
